CMP-3-deoxy-D-manno-octulosonate biosynthesis in Malikia granosa

Class: Nucleotide-sugar biosynthesis. Proteins placed by automatic annotation (unreviewed entries).

Sub-pathway: CMP-3-deoxy-D-manno-octulosonate from 3-deoxy-D-manno-octulosonate and CTP
Step 1 of 1: 3-deoxy-manno-octulosonate cytidylyltransferase (EC 2.7.7.38). Genes: kdsB (C6P64_14360, A0A2S9K2A4)
  3-deoxy-alpha-D-manno-oct-2-ulosonate + CTP = CMP-3-deoxy-beta-D-manno-octulosonate + diphosphate [RHEA:23448]
